Oxidative phosphorylation in Oceanibaculum pacificum

Class: Energy metabolism. Proteins placed by automatic annotation (unreviewed entries).

Member: cytochrome-c oxidase (EC 7.1.1.9). Genes: AUP43_14150 (A0A154VHV1), AUP43_13370 (A0A154VNF7), AUP43_02640 (A0A154VX81)
  4 Fe(II)-[cytochrome c] + O2 + 8 H(+)(in) = 4 Fe(III)-[cytochrome c] + 2 H2O + 4 H(+)(out) [RHEA:11436]
Other members. Genes: AUP43_02625 (A0A154VX62)
